One subsystem of EMBL GEMs Amycolatopsis taiwanensis DSM 45107, a genome-scale metabolic model of Amycolatopsis taiwanensis DSM 45107: 3 reactions and 3 genes.
The model file names no subsystems; reactions are grouped by the subsystem or pathway that their identifiers have in BiGG, VMH, KEGG or MetaCyc, so a group may be only a fragment of its pathway.

1. FMN reductase  NADPH dependent
   FMN + H+ + NADPH => NADP+ + Flavin mononucleotide reduced  (cytosol)

2. NADH dehydrogenase  Menaquinone 7  no proton
   H+ + NADH + Menaquinone 7 => NAD+ + Menaquinol 7  (cytosol)
   Genes: WP_027942110.1 or WP_027943046.1 or WP_027944523.1

3. Nitrate reductase
   2 H+ [cytosol] + Nitrate [cytosol] + Menaquinol 7 [cytosol] => H2O [cytosol] + Nitrite [cytosol] + 2 H+ [extracellular space] + Menaquinone 7 [cytosol]

Genes: WP_027942110.1, WP_027943046.1, WP_027944523.1

Subsystem: Membrane bioenergetics